Path2Models BMID000000142142: Lipoic acid metabolism
Organism: Polaribacter sp. MED152
4 reactions and 2 genes.
The model assigns no subsystems; reactions are grouped by the KEGG pathway of their KEGG reaction, so a group may be only a fragment of its pathway. Arrows are two-way because the pipeline did not curate directions.

1. protein N6-(octanoyl)lysine:sulfur sulfurtransferase, EC 2.8.1.8
   2 5'-deoxyadenosine + 2 L-methionine zwitterion + a [lipoyl-carrier protein] N6-lipoyl-L-lysine ⇌ 2 S-adenosyl-L-methionine + Protein N6-(octanoyl)lysine + 2 a sulfur acceptor  (intracellular)
   Genes: MED152_03845
   KEGG R07767

2. octanoyl-[acp]:protein N6-octanoyltransferase, EC 2.3.1.181
   apoprotein + octanoyl-[acyl-carrier protein] ⇌ Protein N6-(octanoyl)lysine + holo-[acyl-carrier protein]  (intracellular)
   Genes: MED152_05985
   KEGG R07766

3. lipoyl-[acp]:protein N6-lipoyltransferase, EC 2.3.1.181
   holo-[acyl-carrier protein] + a [lipoyl-carrier protein] N6-lipoyl-L-lysine ⇌ Lipoyl-[acp] + apoprotein  (intracellular)
   Genes: MED152_05985
   KEGG R07769

4. octanoyl-[acp]:sulfur sulfurtransferase, EC 2.8.1.8
   2 5'-deoxyadenosine + 2 L-methionine zwitterion + Lipoyl-[acp] ⇌ 2 S-adenosyl-L-methionine + 2 a sulfur acceptor + octanoyl-[acyl-carrier protein]  (intracellular)
   Genes: MED152_03845
   KEGG R07768

Genes: MED152_03845, MED152_05985